A KEGG organism pathway
Organism: Psychromonas ingrahamii (Prokaryotes > Bacteria > other Gammaproteobacteria > Psychromonas)
Projected from a reference pathway through KEGG orthologs, so not all of it need apply to this organism.

Reactions:
* D-Glucose 1-phosphate => dTDP-glucose. dTTP + D-Glucose 1-phosphate <=> Diphosphate + dTDP-glucose (R02328, EC 2.7.7.24). Catalysed by glucose-1-phosphate thymidylyltransferase: Ping_3464.
* dTDP-glucose => dTDP-4-oxo-6-deoxy-D-glucose. dTDP-glucose <=> dTDP-4-oxo-6-deoxy-D-glucose + H2O (R06513, EC 4.2.1.46). Catalysed by dTDP-glucose 4,6-dehydratase: Ping_3465.

The pathway described above: Acarbose and validamycin biosynthesis - Psychromonas ingrahamii
KEGG pathway pin00525
Class: Metabolism > Biosynthesis of other secondary metabolites
